# Protein biosynthesis > ribosome biogenesis > small ribosomal subunit (SSU) > SSU proteome > component RPS19

Organism: Arabidopsis thaliana
Source: MapMan bin assignment (PLAZA 5.0)

Genes assigned to this bin (3):
- AT5G15520 (Ribosomal protein S19e family protein)
- AT5G61170 (Ribosomal protein S19e family protein)
- AT3G02080 (Ribosomal protein S19e family protein)

Identifier: 17.1.3.1.21
Parent bin: Protein biosynthesis > ribosome biogenesis > small ribosomal subunit (SSU) > SSU proteome
